16S rRNA modification in Serinicoccus hydrothermalis JLT9

Genome GCF_001685415.1 (Actinomycetota); 11 of 16 orthologous groups present.

- RsmA, 16S rRNA A1518 and A1519 N6-dimethyltransferase RsmA/KsgA/DIM1 (COG0030; EC 2.1.1.182): SGUI_RS06870 (WP_237141499.1, 284 aa)
- RsmB, 16S rRNA C967 or C1407 C5-methylase, RsmB/RsmF family (COG0144; EC 2.1.1.176): SGUI_RS01090 (WP_066635172.1, 503 aa)
- RsmC, 16S rRNA G1207 or 23S rRNA G1835 methylase RsmC/RlmG (COG2813; EC 2.1.1.172;EC 2.1.1.174): SGUI_RS05060 (WP_066637085.1, 207 aa)
- RsmD, 16S rRNA G966 N2-methylase RsmD (COG0742; EC 2.1.1.171): SGUI_RS16610 (WP_066642197.1, 191 aa)
- RsmE, 16S rRNA U1498 N3-methylase RsmE (COG1385; EC 2.1.1.193): SGUI_RS00335 (WP_066634808.1, 243 aa)
- RsmG, 16S rRNA G527 N7-methylase RsmG (COG0357; EC 2.1.1.170): SGUI_RS09555 (WP_066639286.1, 243 aa)
- RmsH, 16S rRNA C1402 N4-methylase RsmH (COG0275; EC 2.1.1.199): SGUI_RS04515 (WP_066636841.1, 336 aa)
- RsmI, 16S rRNA C1402 (ribose-2'-O) methylase RsmI (COG0313; EC 2.1.1.198): SGUI_RS06920 (WP_066638010.1, 281 aa)
- RimM, 16S rRNA maturation factor RimM (COG0806): SGUI_RS16750 (WP_066642292.1, 171 aa)
- RsuA, 16S rRNA U516 or 23S rRNA U2605 pseudouridylate synthase RsuA (COG1187; EC 5.4.99.19): SGUI_RS02130 (WP_237141427.1, 313 aa)
- YbeY, 16S rRNA maturation RNase YbeY (COG0319): SGUI_RS00350 (WP_066634815.1, 172 aa)
Not found in this genome: IMP4 (COG2136), Nop10 (COG2260), Tsr3 (COG2042), GAR1 (COG3277), RlmE (COG0293)
